Organism: Ectothiorhodospira haloalkaliphila. Proteins placed by automatic annotation (unreviewed entries).

Member: thymidylate synthase (EC 2.1.1.45). Genes: thyA (M911_13655, W8KJQ3)
  dUMP + (6R)-5,10-methylene-5,6,7,8-tetrahydrofolate = 7,8-dihydrofolate + dTMP [RHEA:12104]

Pathway: dTTP biosynthesis (pyrimidine metabolism) in Ectothiorhodospira haloalkaliphila.
